Pathway: RNA polymerase - Chryseobacterium manosquense
KEGG pathway cmaq03020
Organism: Chryseobacterium manosquense (Prokaryotes > Bacteria > Bacteroidota > Chryseobacterium)
Projected from a reference pathway through KEGG orthologs, so not all of it need apply to this organism.
Only part of this genome's gene assignments is listed here.
Class: Genetic Information Processing > Transcription

[Genes]
* rpoB (H0S70_13035): DNA-directed RNA polymerase subunit beta [K03043; EC 2.7.7.6]
* rpoC (H0S70_13040): DNA-directed RNA polymerase subunit beta' [K03046; EC 2.7.7.6]
